Galactose metabolism in Mycobacterium attenuatum

Class: Carbohydrate metabolism. Proteins placed by automatic annotation (unreviewed entries).

Member: galactokinase (EC 2.7.1.6). Genes: galK (LAUMK136_00776, A0A498PTZ4)
  alpha-D-galactose + ATP = alpha-D-galactose 1-phosphate + ADP + H(+) [RHEA:13553]
Member: UDP-glucose--hexose-1-phosphate uridylyltransferase (EC 2.7.7.12). Genes: galT (LAUMK136_00775, A0A498PNA1)
  alpha-D-galactose 1-phosphate + UDP-alpha-D-glucose = alpha-D-glucose 1-phosphate + UDP-alpha-D-galactose [RHEA:13989]
